Transport, extracellular in Mus musculus (part 4 of 7)
Subsystem of MMR (Mouse-GEM), a genome-scale metabolic model of Mus musculus. It holds 1594 reactions and 297 genes.

reaction | equation | compartment | EC | gene rule | PMID
HMR_5511 | isoleucine [cytosol] + serine [extracellular] <-> isoleucine [extracellular] + serine [cytosol] | several | - | Slc7a5 | -
HMR_5522 | isoleucine [cytosol] + methionine [extracellular] <-> isoleucine [extracellular] + methionine [cytosol] | several | - | Slc7a5 | -
HMR_5532 | isoleucine [cytosol] + tryptophan [extracellular] <-> isoleucine [extracellular] + tryptophan [cytosol] | several | - | Abca1 or Slc7a5 | -
HMR_5541 | isoleucine [cytosol] + phenylalanine [extracellular] <-> isoleucine [extracellular] + phenylalanine [cytosol] | several | - | Abca1 or Slc7a5 | -
HMR_5549 | isoleucine [cytosol] + tyrosine [extracellular] <-> isoleucine [extracellular] + tyrosine [cytosol] | several | - | Slc7a5 | -
HMR_5562 | isoleucine [cytosol] + leucine [extracellular] <-> isoleucine [extracellular] + leucine [cytosol] | several | - | Slc7a5 | -
HMR_5567 | isoleucine [cytosol] + proline [extracellular] <-> isoleucine [extracellular] + proline [cytosol] | several | - | Slc7a5 | -
HMR_5574 | isoleucine [cytosol] + valine [extracellular] <-> isoleucine [extracellular] + valine [cytosol] | several | - | Slc7a5 | -
HMR_5576 | isoleucine [cytosol] + threonine [extracellular] <-> isoleucine [extracellular] + threonine [cytosol] | several | - | Slc7a5 | -
HMR_5577 | homoserine [cytosol] + isoleucine [extracellular] <-> homoserine [extracellular] + isoleucine [cytosol] | several | - | Slc7a5 | -
HMR_5441 | homoserine [cytosol] <-> homoserine [extracellular] | several | - | - | -
HMR_5510 | homoserine [cytosol] + serine [extracellular] <-> homoserine [extracellular] + serine [cytosol] | several | - | Slc7a5 | -
HMR_5521 | homoserine [cytosol] + methionine [extracellular] <-> homoserine [extracellular] + methionine [cytosol] | several | - | Slc7a5 | -
HMR_5531 | homoserine [cytosol] + tryptophan [extracellular] <-> homoserine [extracellular] + tryptophan [cytosol] | several | - | Abca1 or Slc7a5 | -
HMR_5540 | homoserine [cytosol] + phenylalanine [extracellular] <-> homoserine [extracellular] + phenylalanine [cytosol] | several | - | Abca1 or Slc7a5 | -
HMR_5548 | homoserine [cytosol] + tyrosine [extracellular] <-> homoserine [extracellular] + tyrosine [cytosol] | several | - | Slc7a5 | -
HMR_5561 | homoserine [cytosol] + leucine [extracellular] <-> homoserine [extracellular] + leucine [cytosol] | several | - | Slc7a5 | -
HMR_5566 | homoserine [cytosol] + proline [extracellular] <-> homoserine [extracellular] + proline [cytosol] | several | - | Slc7a5 | -
HMR_5573 | homoserine [cytosol] + valine [extracellular] <-> homoserine [extracellular] + valine [cytosol] | several | - | Slc7a5 | -
HMR_5575 | homoserine [cytosol] + threonine [extracellular] <-> homoserine [extracellular] + threonine [cytosol] | several | - | Slc7a5 | -
HMR_5800 | homoserine [extracellular] + Na+ [extracellular] + serine [cytosol] -> homoserine [cytosol] + Na+ [cytosol] + serine [extracellular] | several | - | Slc7a6 | -
HMR_5645 | homoserine [cytosol] + Na+ [extracellular] + serine [extracellular] -> homoserine [extracellular] + Na+ [cytosol] + serine [cytosol] | several | - | Slc7a5 or Slc7a6 | -
HMR_5801 | homoserine [extracellular] + methionine [cytosol] + Na+ [extracellular] -> homoserine [cytosol] + methionine [extracellular] + Na+ [cytosol] | several | - | Slc7a6 | -
HMR_5660 | homoserine [cytosol] + methionine [extracellular] + Na+ [extracellular] -> homoserine [extracellular] + methionine [cytosol] + Na+ [cytosol] | several | - | Slc7a5 or Slc7a6 | -
HMR_5802 | homoserine [extracellular] + Na+ [extracellular] + tryptophan [cytosol] -> homoserine [cytosol] + Na+ [cytosol] + tryptophan [extracellular] | several | - | Slc7a6 | -
HMR_5675 | homoserine [cytosol] + Na+ [extracellular] + tryptophan [extracellular] -> homoserine [extracellular] + Na+ [cytosol] + tryptophan [cytosol] | several | - | Slc7a5 or Slc7a6 | -
HMR_5803 | homoserine [extracellular] + Na+ [extracellular] + phenylalanine [cytosol] -> homoserine [cytosol] + Na+ [cytosol] + phenylalanine [extracellular] | several | - | Slc7a6 | -
HMR_5690 | homoserine [cytosol] + Na+ [extracellular] + phenylalanine [extracellular] -> homoserine [extracellular] + Na+ [cytosol] + phenylalanine [cytosol] | several | - | Slc7a6 | -
HMR_5804 | homoserine [extracellular] + Na+ [extracellular] + tyrosine [cytosol] -> homoserine [cytosol] + Na+ [cytosol] + tyrosine [extracellular] | several | - | Slc7a6 | -
HMR_5705 | homoserine [cytosol] + Na+ [extracellular] + tyrosine [extracellular] -> homoserine [extracellular] + Na+ [cytosol] + tyrosine [cytosol] | several | - | Slc7a6 | -
HMR_5806 | homoserine [extracellular] + leucine [cytosol] + Na+ [extracellular] -> homoserine [cytosol] + leucine [extracellular] + Na+ [cytosol] | several | - | Slc7a6 | -
HMR_5735 | homoserine [cytosol] + leucine [extracellular] + Na+ [extracellular] -> homoserine [extracellular] + leucine [cytosol] + Na+ [cytosol] | several | - | Slc7a6 | -
HMR_5807 | homoserine [extracellular] + Na+ [extracellular] + proline [cytosol] -> homoserine [cytosol] + Na+ [cytosol] + proline [extracellular] | several | - | Slc7a6 | -
HMR_5750 | homoserine [cytosol] + Na+ [extracellular] + proline [extracellular] -> homoserine [extracellular] + Na+ [cytosol] + proline [cytosol] | several | - | Slc7a6 | -
HMR_5809 | homoserine [extracellular] + Na+ [extracellular] + valine [cytosol] -> homoserine [cytosol] + Na+ [cytosol] + valine [extracellular] | several | - | Slc7a6 | -
HMR_5780 | homoserine [cytosol] + Na+ [extracellular] + valine [extracellular] -> homoserine [extracellular] + Na+ [cytosol] + valine [cytosol] | several | - | Slc7a6 | -
HMR_5810 | homoserine [extracellular] + Na+ [extracellular] + threonine [cytosol] -> homoserine [cytosol] + Na+ [cytosol] + threonine [extracellular] | several | - | Slc7a6 | -
HMR_5795 | homoserine [cytosol] + Na+ [extracellular] + threonine [extracellular] -> homoserine [extracellular] + Na+ [cytosol] + threonine [cytosol] | several | - | Slc7a6 | -
HMR_5811 | homoserine [extracellular] + isoleucine [cytosol] + Na+ [extracellular] -> homoserine [cytosol] + isoleucine [extracellular] + Na+ [cytosol] | several | - | Slc7a6 | -
HMR_5826 | homoserine [cytosol] + isoleucine [extracellular] + Na+ [extracellular] -> homoserine [extracellular] + isoleucine [cytosol] + Na+ [cytosol] | several | - | Slc7a6 | -
HMR_5897 | homoserine [extracellular] + lysine [cytosol] + Na+ [extracellular] -> homoserine [cytosol] + lysine [extracellular] + Na+ [cytosol] | several | - | Slc7a6 | -
HMR_5921 | homoserine [cytosol] + lysine [extracellular] -> homoserine [extracellular] + lysine [cytosol] | several | - | Slc3a1 or Slc7a6 or Slc7a9 | -
HMR_5899 | homoserine [extracellular] + Na+ [extracellular] + ornithine [cytosol] -> homoserine [cytosol] + Na+ [cytosol] + ornithine [extracellular] | several | - | Slc7a6 | -
HMR_5953 | homoserine [cytosol] + ornithine [extracellular] -> homoserine [extracellular] + ornithine [cytosol] | several | - | Slc3a1 or Slc7a6 or Slc7a9 | -
HMR_6379 | homoserine [extracellular] + Na+ [extracellular] -> homoserine [cytosol] + Na+ [cytosol] | several | - | Slc7a1 or Slc7a2 or Slc7a3 | -
HMR_6383 | H+ [cytosol] + homoserine [extracellular] + Na+ [extracellular] -> H+ [extracellular] + homoserine [cytosol] + Na+ [cytosol] | several | - | Slc7a1 or Slc7a2 or Slc7a3 | -
HMR_5579 | lysine [cytosol] + ornithine [extracellular] <-> lysine [extracellular] + ornithine [cytosol] | several | - | Slc7a5 or Slc7a6 | -
HMR_5071 | lysine [extracellular] -> lysine [cytosol] | several | - | Slc38a4 or Slc7a1 or Slc7a2 or Slc7a3 | -
HMR_5842 | lysine [cytosol] + Na+ [extracellular] + serine [extracellular] -> lysine [extracellular] + Na+ [cytosol] + serine [cytosol] | several | - | Slc3a1 or Slc7a6 or Slc7a7 | -
HMR_5910 | lysine [extracellular] + serine [cytosol] -> lysine [cytosol] + serine [extracellular] | several | - | Slc3a1 or Slc7a6 or Slc7a9 | -
HMR_5847 | lysine [cytosol] + methionine [extracellular] + Na+ [extracellular] -> lysine [extracellular] + methionine [cytosol] + Na+ [cytosol] | several | - | Slc7a6 | -
HMR_5911 | lysine [extracellular] + methionine [cytosol] -> lysine [cytosol] + methionine [extracellular] | several | - | Slc3a1 or Slc7a6 or Slc7a9 | -
HMR_5852 | lysine [cytosol] + Na+ [extracellular] + tryptophan [extracellular] -> lysine [extracellular] + Na+ [cytosol] + tryptophan [cytosol] | several | - | Slc7a6 | -
HMR_5912 | lysine [extracellular] + tryptophan [cytosol] -> lysine [cytosol] + tryptophan [extracellular] | several | - | Slc3a1 or Slc7a6 or Slc7a9 | -
HMR_5857 | lysine [cytosol] + Na+ [extracellular] + phenylalanine [extracellular] -> lysine [extracellular] + Na+ [cytosol] + phenylalanine [cytosol] | several | - | Slc7a6 | -
HMR_5913 | lysine [extracellular] + phenylalanine [cytosol] -> lysine [cytosol] + phenylalanine [extracellular] | several | - | Slc3a1 or Slc7a6 or Slc7a9 | -
HMR_5862 | lysine [cytosol] + Na+ [extracellular] + tyrosine [extracellular] -> lysine [extracellular] + Na+ [cytosol] + tyrosine [cytosol] | several | - | Slc7a6 | -
HMR_5914 | lysine [extracellular] + tyrosine [cytosol] -> lysine [cytosol] + tyrosine [extracellular] | several | - | Slc3a1 or Slc7a6 or Slc7a9 | -
HMR_5872 | leucine [extracellular] + lysine [cytosol] + Na+ [extracellular] -> leucine [cytosol] + lysine [extracellular] + Na+ [cytosol] | several | - | Slc7a6 | -
HMR_5085 | leucine [cytosol] <-> leucine [extracellular] | several | - | Slc36a1 or Slc3a2 or Slc43a1 or Slc43a2 or Slc7a1 or Slc7a2 or Slc7a3 or Slc7a5 or Slc7a7 or Slc7a8 | -
HMR_5315 | leucine [extracellular] + Na+ [extracellular] -> leucine [cytosol] + Na+ [cytosol] | several | - | Slc38a1 or Slc38a2 or Slc38a4 or Slc3a2 or Slc6a14 or Slc6a15 or Slc6a19 or Slc7a1 or Slc7a2 or Slc7a3 | -
HMR_5505 | leucine [cytosol] + serine [extracellular] <-> leucine [extracellular] + serine [cytosol] | several | - | Slc7a5 | -
HMR_5516 | leucine [cytosol] + methionine [extracellular] <-> leucine [extracellular] + methionine [cytosol] | several | - | Slc3a2 or Slc7a5 | -
HMR_5526 | leucine [cytosol] + tryptophan [extracellular] <-> leucine [extracellular] + tryptophan [cytosol] | several | - | Slc7a5 | -
HMR_5535 | leucine [cytosol] + phenylalanine [extracellular] <-> leucine [extracellular] + phenylalanine [cytosol] | several | - | Abca1 or Slc7a5 | -
HMR_5543 | leucine [cytosol] + tyrosine [extracellular] <-> leucine [extracellular] + tyrosine [cytosol] | several | - | Slc7a5 | -
HMR_5557 | leucine [cytosol] + proline [extracellular] <-> leucine [extracellular] + proline [cytosol] | several | - | Slc7a5 | -
HMR_5559 | leucine [cytosol] + valine [extracellular] <-> leucine [extracellular] + valine [cytosol] | several | - | Slc7a5 | -
HMR_5560 | leucine [cytosol] + threonine [extracellular] <-> leucine [extracellular] + threonine [cytosol] | several | - | Slc7a5 | -
HMR_5725 | leucine [extracellular] + Na+ [extracellular] + serine [cytosol] -> leucine [cytosol] + Na+ [cytosol] + serine [extracellular] | several | - | Slc7a6 | -
HMR_5640 | leucine [cytosol] + Na+ [extracellular] + serine [extracellular] -> leucine [extracellular] + Na+ [cytosol] + serine [cytosol] | several | - | Slc7a5 or Slc7a6 | -
HMR_5726 | leucine [extracellular] + methionine [cytosol] + Na+ [extracellular] -> leucine [cytosol] + methionine [extracellular] + Na+ [cytosol] | several | - | Slc7a6 | -
HMR_5655 | leucine [cytosol] + methionine [extracellular] + Na+ [extracellular] -> leucine [extracellular] + methionine [cytosol] + Na+ [cytosol] | several | - | Slc7a5 or Slc7a6 | -
HMR_5727 | leucine [extracellular] + Na+ [extracellular] + tryptophan [cytosol] -> leucine [cytosol] + Na+ [cytosol] + tryptophan [extracellular] | several | - | Slc7a6 | -
HMR_5670 | leucine [cytosol] + Na+ [extracellular] + tryptophan [extracellular] -> leucine [extracellular] + Na+ [cytosol] + tryptophan [cytosol] | several | - | Slc7a5 or Slc7a6 | -
HMR_5728 | leucine [extracellular] + Na+ [extracellular] + phenylalanine [cytosol] -> leucine [cytosol] + Na+ [cytosol] + phenylalanine [extracellular] | several | - | Slc7a6 | -
HMR_5685 | leucine [cytosol] + Na+ [extracellular] + phenylalanine [extracellular] -> leucine [extracellular] + Na+ [cytosol] + phenylalanine [cytosol] | several | - | Slc7a6 | -
HMR_5729 | leucine [extracellular] + Na+ [extracellular] + tyrosine [cytosol] -> leucine [cytosol] + Na+ [cytosol] + tyrosine [extracellular] | several | - | Slc7a6 | -
HMR_5700 | leucine [cytosol] + Na+ [extracellular] + tyrosine [extracellular] -> leucine [extracellular] + Na+ [cytosol] + tyrosine [cytosol] | several | - | Slc7a6 | -
HMR_5731 | leucine [extracellular] + Na+ [extracellular] + proline [cytosol] -> leucine [cytosol] + Na+ [cytosol] + proline [extracellular] | several | - | Slc7a6 | -
HMR_5746 | leucine [cytosol] + Na+ [extracellular] + proline [extracellular] -> leucine [extracellular] + Na+ [cytosol] + proline [cytosol] | several | - | Slc7a6 | -
HMR_5733 | leucine [extracellular] + Na+ [extracellular] + valine [cytosol] -> leucine [cytosol] + Na+ [cytosol] + valine [extracellular] | several | - | Slc7a6 | -
HMR_5776 | leucine [cytosol] + Na+ [extracellular] + valine [extracellular] -> leucine [extracellular] + Na+ [cytosol] + valine [cytosol] | several | - | Slc7a6 | -
HMR_5734 | leucine [extracellular] + Na+ [extracellular] + threonine [cytosol] -> leucine [cytosol] + Na+ [cytosol] + threonine [extracellular] | several | - | Slc7a6 | -
HMR_5791 | leucine [cytosol] + Na+ [extracellular] + threonine [extracellular] -> leucine [extracellular] + Na+ [cytosol] + threonine [cytosol] | several | - | Slc7a6 | -
HMR_5736 | isoleucine [cytosol] + leucine [extracellular] + Na+ [extracellular] -> isoleucine [extracellular] + leucine [cytosol] + Na+ [cytosol] | several | - | Slc7a6 | -
HMR_5815 | isoleucine [extracellular] + Na+ [extracellular] + serine [cytosol] -> isoleucine [cytosol] + Na+ [cytosol] + serine [extracellular] | several | - | Slc7a6 | -
HMR_5646 | isoleucine [cytosol] + Na+ [extracellular] + serine [extracellular] -> isoleucine [extracellular] + Na+ [cytosol] + serine [cytosol] | several | - | Slc7a5 or Slc7a6 | -
HMR_5816 | isoleucine [extracellular] + methionine [cytosol] + Na+ [extracellular] -> isoleucine [cytosol] + methionine [extracellular] + Na+ [cytosol] | several | - | Slc7a6 | -
HMR_5661 | isoleucine [cytosol] + methionine [extracellular] + Na+ [extracellular] -> isoleucine [extracellular] + methionine [cytosol] + Na+ [cytosol] | several | - | Slc7a5 or Slc7a6 | -
HMR_5817 | isoleucine [extracellular] + Na+ [extracellular] + tryptophan [cytosol] -> isoleucine [cytosol] + Na+ [cytosol] + tryptophan [extracellular] | several | - | Slc7a6 | -
HMR_5676 | isoleucine [cytosol] + Na+ [extracellular] + tryptophan [extracellular] -> isoleucine [extracellular] + Na+ [cytosol] + tryptophan [cytosol] | several | - | Slc7a5 or Slc7a6 | -
HMR_5818 | isoleucine [extracellular] + Na+ [extracellular] + phenylalanine [cytosol] -> isoleucine [cytosol] + Na+ [cytosol] + phenylalanine [extracellular] | several | - | Slc7a6 | -
HMR_5691 | isoleucine [cytosol] + Na+ [extracellular] + phenylalanine [extracellular] -> isoleucine [extracellular] + Na+ [cytosol] + phenylalanine [cytosol] | several | - | Slc7a6 | -
HMR_5819 | isoleucine [extracellular] + Na+ [extracellular] + tyrosine [cytosol] -> isoleucine [cytosol] + Na+ [cytosol] + tyrosine [extracellular] | several | - | Slc7a6 | -
HMR_5706 | isoleucine [cytosol] + Na+ [extracellular] + tyrosine [extracellular] -> isoleucine [extracellular] + Na+ [cytosol] + tyrosine [cytosol] | several | - | Slc7a6 | -
HMR_5821 | isoleucine [extracellular] + leucine [cytosol] + Na+ [extracellular] -> isoleucine [cytosol] + leucine [extracellular] + Na+ [cytosol] | several | - | Slc7a6 | -
HMR_5751 | isoleucine [cytosol] + Na+ [extracellular] + proline [extracellular] -> isoleucine [extracellular] + Na+ [cytosol] + proline [cytosol] | several | - | Slc7a6 | -
HMR_5822 | isoleucine [extracellular] + Na+ [extracellular] + proline [cytosol] -> isoleucine [cytosol] + Na+ [cytosol] + proline [extracellular] | several | - | Slc7a6 | -
HMR_5781 | isoleucine [cytosol] + Na+ [extracellular] + valine [extracellular] -> isoleucine [extracellular] + Na+ [cytosol] + valine [cytosol] | several | - | Slc7a6 | -
HMR_5824 | isoleucine [extracellular] + Na+ [extracellular] + valine [cytosol] -> isoleucine [cytosol] + Na+ [cytosol] + valine [extracellular] | several | - | Slc7a6 | -
HMR_5796 | isoleucine [cytosol] + Na+ [extracellular] + threonine [extracellular] -> isoleucine [extracellular] + Na+ [cytosol] + threonine [cytosol] | several | - | Slc7a6 | -
HMR_5825 | isoleucine [extracellular] + Na+ [extracellular] + threonine [cytosol] -> isoleucine [cytosol] + Na+ [cytosol] + threonine [extracellular] | several | - | Slc7a6 | -
HMR_5922 | isoleucine [cytosol] + lysine [extracellular] -> isoleucine [extracellular] + lysine [cytosol] | several | - | Slc3a1 or Slc7a6 or Slc7a9 | -
HMR_5902 | isoleucine [extracellular] + lysine [cytosol] + Na+ [extracellular] -> isoleucine [cytosol] + lysine [extracellular] + Na+ [cytosol] | several | - | Slc7a6 | -
HMR_5954 | isoleucine [cytosol] + ornithine [extracellular] -> isoleucine [extracellular] + ornithine [cytosol] | several | - | Slc3a1 or Slc7a6 or Slc7a9 | -
HMR_5904 | isoleucine [extracellular] + Na+ [extracellular] + ornithine [cytosol] -> isoleucine [cytosol] + Na+ [cytosol] + ornithine [extracellular] | several | - | Slc7a6 | -
HMR_5094 | ornithine [extracellular] -> ornithine [cytosol] | several | - | Slc38a4 or Slc7a1 or Slc7a2 or Slc7a3 | -
HMR_5844 | Na+ [extracellular] + ornithine [cytosol] + serine [extracellular] -> Na+ [cytosol] + ornithine [extracellular] + serine [cytosol] | several | - | Slc7a6 | -
HMR_5942 | ornithine [extracellular] + serine [cytosol] -> ornithine [cytosol] + serine [extracellular] | several | - | Slc3a1 or Slc7a6 or Slc7a9 | -
HMR_5849 | methionine [extracellular] + Na+ [extracellular] + ornithine [cytosol] -> methionine [cytosol] + Na+ [cytosol] + ornithine [extracellular] | several | - | Slc7a6 | -
HMR_5073 | methionine [cytosol] -> methionine [extracellular] | several | - | Slc36a1 or Slc3a2 or Slc43a1 or Slc43a2 or Slc7a1 or Slc7a2 or Slc7a3 or Slc7a5 or Slc7a7 or Slc7a8 | -
HMR_5324 | methionine [extracellular] + Na+ [extracellular] -> methionine [cytosol] + Na+ [cytosol] | several | - | Slc22a5 or Slc38a1 or Slc38a2 or Slc38a4 or Slc6a14 or Slc6a15 or Slc6a19 | -
HMR_5500 | methionine [cytosol] + serine [extracellular] <-> methionine [extracellular] + serine [cytosol] | several | - | Slc7a5 | -
HMR_5512 | methionine [cytosol] + tryptophan [extracellular] <-> methionine [extracellular] + tryptophan [cytosol] | several | - | Slc7a5 | -
HMR_5513 | methionine [cytosol] + phenylalanine [extracellular] <-> methionine [extracellular] + phenylalanine [cytosol] | several | - | Slc7a5 | -
HMR_5514 | methionine [cytosol] + tyrosine [extracellular] <-> methionine [extracellular] + tyrosine [cytosol] | several | - | Slc7a5 | -
HMR_5517 | methionine [cytosol] + proline [extracellular] <-> methionine [extracellular] + proline [cytosol] | several | - | Slc7a5 | -
HMR_5519 | methionine [cytosol] + valine [extracellular] <-> methionine [extracellular] + valine [cytosol] | several | - | Slc7a5 | -
HMR_5520 | methionine [cytosol] + threonine [extracellular] <-> methionine [extracellular] + threonine [cytosol] | several | - | Slc7a5 | -
HMR_5650 | methionine [extracellular] + Na+ [extracellular] + serine [cytosol] -> methionine [cytosol] + Na+ [cytosol] + serine [extracellular] | several | - | Slc7a5 or Slc7a6 | -
HMR_5635 | methionine [cytosol] + Na+ [extracellular] + serine [extracellular] -> methionine [extracellular] + Na+ [cytosol] + serine [cytosol] | several | - | Slc7a5 or Slc7a6 | -
HMR_5651 | methionine [extracellular] + Na+ [extracellular] + tryptophan [cytosol] -> methionine [cytosol] + Na+ [cytosol] + tryptophan [extracellular] | several | - | Slc7a5 or Slc7a6 | -
HMR_5666 | methionine [cytosol] + Na+ [extracellular] + tryptophan [extracellular] -> methionine [extracellular] + Na+ [cytosol] + tryptophan [cytosol] | several | - | Slc7a5 or Slc7a6 | -
HMR_5652 | methionine [extracellular] + Na+ [extracellular] + phenylalanine [cytosol] -> methionine [cytosol] + Na+ [cytosol] + phenylalanine [extracellular] | several | - | Slc7a5 or Slc7a6 | -
HMR_5681 | methionine [cytosol] + Na+ [extracellular] + phenylalanine [extracellular] -> methionine [extracellular] + Na+ [cytosol] + phenylalanine [cytosol] | several | - | Slc7a6 | -
HMR_5653 | methionine [extracellular] + Na+ [extracellular] + tyrosine [cytosol] -> methionine [cytosol] + Na+ [cytosol] + tyrosine [extracellular] | several | - | Slc7a5 or Slc7a6 | -
HMR_5696 | methionine [cytosol] + Na+ [extracellular] + tyrosine [extracellular] -> methionine [extracellular] + Na+ [cytosol] + tyrosine [cytosol] | several | - | Slc7a6 | -
HMR_5656 | methionine [extracellular] + Na+ [extracellular] + proline [cytosol] -> methionine [cytosol] + Na+ [cytosol] + proline [extracellular] | several | - | Slc7a5 or Slc7a6 | -
HMR_5741 | methionine [cytosol] + Na+ [extracellular] + proline [extracellular] -> methionine [extracellular] + Na+ [cytosol] + proline [cytosol] | several | - | Slc7a6 | -
HMR_5658 | methionine [extracellular] + Na+ [extracellular] + valine [cytosol] -> methionine [cytosol] + Na+ [cytosol] + valine [extracellular] | several | - | Slc7a5 or Slc7a6 | -
HMR_5771 | methionine [cytosol] + Na+ [extracellular] + valine [extracellular] -> methionine [extracellular] + Na+ [cytosol] + valine [cytosol] | several | - | Slc7a6 | -
HMR_5659 | methionine [extracellular] + Na+ [extracellular] + threonine [cytosol] -> methionine [cytosol] + Na+ [cytosol] + threonine [extracellular] | several | - | Slc7a5 or Slc7a6 | -
HMR_5786 | methionine [cytosol] + Na+ [extracellular] + threonine [extracellular] -> methionine [extracellular] + Na+ [cytosol] + threonine [cytosol] | several | - | Slc7a6 | -
HMR_9597 | chloride [extracellular] + methionine [extracellular] + 2 Na+ [extracellular] -> chloride [cytosol] + methionine [cytosol] + 2 Na+ [cytosol] | several | - | Slc6a14 or Slc6a9 | -
HMR_5943 | methionine [cytosol] + ornithine [extracellular] -> methionine [extracellular] + ornithine [cytosol] | several | - | Slc3a1 or Slc7a6 or Slc7a9 | -
HMR_5854 | Na+ [extracellular] + ornithine [cytosol] + tryptophan [extracellular] -> Na+ [cytosol] + ornithine [extracellular] + tryptophan [cytosol] | several | - | Slc7a6 | -
HMR_5944 | ornithine [extracellular] + tryptophan [cytosol] -> ornithine [cytosol] + tryptophan [extracellular] | several | - | Slc3a1 or Slc7a6 or Slc7a9 | -
HMR_5859 | Na+ [extracellular] + ornithine [cytosol] + phenylalanine [extracellular] -> Na+ [cytosol] + ornithine [extracellular] + phenylalanine [cytosol] | several | - | Slc7a6 | -
HMR_5945 | ornithine [extracellular] + phenylalanine [cytosol] -> ornithine [cytosol] + phenylalanine [extracellular] | several | - | Slc3a1 or Slc7a6 or Slc7a9 | -
HMR_5864 | Na+ [extracellular] + ornithine [cytosol] + tyrosine [extracellular] -> Na+ [cytosol] + ornithine [extracellular] + tyrosine [cytosol] | several | - | Slc7a6 | -
HMR_5946 | ornithine [extracellular] + tyrosine [cytosol] -> ornithine [cytosol] + tyrosine [extracellular] | several | - | Slc3a1 or Slc7a6 or Slc7a9 | -
HMR_5874 | leucine [extracellular] + Na+ [extracellular] + ornithine [cytosol] -> leucine [cytosol] + Na+ [cytosol] + ornithine [extracellular] | several | - | Slc7a6 | -
HMR_5916 | leucine [cytosol] + lysine [extracellular] -> leucine [extracellular] + lysine [cytosol] | several | - | Slc3a1 or Slc7a6 or Slc7a9 | -
HMR_9595 | chloride [extracellular] + leucine [extracellular] + 2 Na+ [extracellular] -> chloride [cytosol] + leucine [cytosol] + 2 Na+ [cytosol] | several | - | Slc6a14 or Slc6a9 | -
HMR_5948 | leucine [cytosol] + ornithine [extracellular] -> leucine [extracellular] + ornithine [cytosol] | several | - | Slc3a1 or Slc7a6 or Slc7a9 | -
HMR_5879 | Na+ [extracellular] + ornithine [cytosol] + proline [extracellular] -> Na+ [cytosol] + ornithine [extracellular] + proline [cytosol] | several | - | Slc7a6 | -
HMR_5949 | ornithine [extracellular] + proline [cytosol] -> ornithine [cytosol] + proline [extracellular] | several | - | Slc3a1 or Slc7a6 or Slc7a9 | -
HMR_5889 | Na+ [extracellular] + ornithine [cytosol] + valine [extracellular] -> Na+ [cytosol] + ornithine [extracellular] + valine [cytosol] | several | - | Slc7a6 | -
HMR_5951 | ornithine [extracellular] + valine [cytosol] -> ornithine [cytosol] + valine [extracellular] | several | - | Slc3a1 or Slc7a6 or Slc7a9 | -
HMR_5894 | Na+ [extracellular] + ornithine [cytosol] + threonine [extracellular] -> Na+ [cytosol] + ornithine [extracellular] + threonine [cytosol] | several | - | Slc7a6 | -
HMR_5952 | ornithine [extracellular] + threonine [cytosol] -> ornithine [cytosol] + threonine [extracellular] | several | - | Slc3a1 or Slc7a6 or Slc7a9 | -
HMR_5091 | threonine [extracellular] -> threonine [cytosol] | several | - | Slc36a1 or Slc3a2 or Slc43a1 or Slc43a2 or Slc7a1 or Slc7a10 or Slc7a2 or Slc7a3 or Slc7a5 or Slc7a7 or Slc7a8 | -
HMR_5509 | serine [cytosol] + threonine [extracellular] <-> serine [extracellular] + threonine [cytosol] | several | - | Slc7a5 | -
HMR_5079 | serine [extracellular] -> serine [cytosol] | several | - | Slc36a1 or Slc3a2 or Slc43a1 or Slc43a2 or Slc7a1 or Slc7a10 or Slc7a2 or Slc7a3 or Slc7a5 or Slc7a7 or Slc7a8 | -
HMR_5501 | serine [cytosol] + tryptophan [extracellular] <-> serine [extracellular] + tryptophan [cytosol] | several | - | Slc7a5 | -
HMR_5502 | phenylalanine [cytosol] + serine [extracellular] <-> phenylalanine [extracellular] + serine [cytosol] | several | - | Slc7a5 | -
HMR_5082 | phenylalanine [cytosol] <-> phenylalanine [extracellular] | several | - | Slc16a10 or Slc36a1 or Slc3a2 or Slc43a1 or Slc43a2 or Slc7a1 or Slc7a2 or Slc7a3 or Slc7a5 or Slc7a7 or Slc7a8 | -
HMR_5319 | Na+ [extracellular] + phenylalanine [extracellular] -> Na+ [cytosol] + phenylalanine [cytosol] | several | - | Slc38a1 or Slc38a2 or Slc38a4 or Slc6a14 or Slc6a19 or Slc7a1 or Slc7a2 or Slc7a3 | -
HMR_5523 | phenylalanine [cytosol] + tryptophan [extracellular] <-> phenylalanine [extracellular] + tryptophan [cytosol] | several | - | Slc7a5 | -
HMR_5533 | phenylalanine [cytosol] + tyrosine [extracellular] <-> phenylalanine [extracellular] + tyrosine [cytosol] | several | - | Abca1 or Slc7a5 | -
HMR_5536 | phenylalanine [cytosol] + proline [extracellular] <-> phenylalanine [extracellular] + proline [cytosol] | several | - | Abca1 or Slc7a5 | -
HMR_5538 | phenylalanine [cytosol] + valine [extracellular] <-> phenylalanine [extracellular] + valine [cytosol] | several | - | Abca1 or Slc7a5 | -
HMR_5539 | phenylalanine [cytosol] + threonine [extracellular] <-> phenylalanine [extracellular] + threonine [cytosol] | several | - | Abca1 or Slc7a5 | -
HMR_5680 | Na+ [extracellular] + phenylalanine [extracellular] + serine [cytosol] -> Na+ [cytosol] + phenylalanine [cytosol] + serine [extracellular] | several | - | Slc7a6 | -
HMR_5637 | Na+ [extracellular] + phenylalanine [cytosol] + serine [extracellular] -> Na+ [cytosol] + phenylalanine [extracellular] + serine [cytosol] | several | - | Slc7a5 or Slc7a6 | -
HMR_5682 | Na+ [extracellular] + phenylalanine [extracellular] + tryptophan [cytosol] -> Na+ [cytosol] + phenylalanine [cytosol] + tryptophan [extracellular] | several | - | Slc7a6 | -
HMR_5667 | Na+ [extracellular] + phenylalanine [cytosol] + tryptophan [extracellular] -> Na+ [cytosol] + phenylalanine [extracellular] + tryptophan [cytosol] | several | - | Slc7a5 or Slc7a6 | -
HMR_5683 | Na+ [extracellular] + phenylalanine [extracellular] + tyrosine [cytosol] -> Na+ [cytosol] + phenylalanine [cytosol] + tyrosine [extracellular] | several | - | Slc7a6 | -
HMR_5698 | Na+ [extracellular] + phenylalanine [cytosol] + tyrosine [extracellular] -> Na+ [cytosol] + phenylalanine [extracellular] + tyrosine [cytosol] | several | - | Slc7a6 | -
HMR_5686 | Na+ [extracellular] + phenylalanine [extracellular] + proline [cytosol] -> Na+ [cytosol] + phenylalanine [cytosol] + proline [extracellular] | several | - | Slc7a6 | -
HMR_5743 | Na+ [extracellular] + phenylalanine [cytosol] + proline [extracellular] -> Na+ [cytosol] + phenylalanine [extracellular] + proline [cytosol] | several | - | Slc7a6 | -
HMR_5688 | Na+ [extracellular] + phenylalanine [extracellular] + valine [cytosol] -> Na+ [cytosol] + phenylalanine [cytosol] + valine [extracellular] | several | - | Slc7a6 | -
HMR_5773 | Na+ [extracellular] + phenylalanine [cytosol] + valine [extracellular] -> Na+ [cytosol] + phenylalanine [extracellular] + valine [cytosol] | several | - | Slc7a6 | -
HMR_5689 | Na+ [extracellular] + phenylalanine [extracellular] + threonine [cytosol] -> Na+ [cytosol] + phenylalanine [cytosol] + threonine [extracellular] | several | - | Slc7a6 | -
HMR_5788 | Na+ [extracellular] + phenylalanine [cytosol] + threonine [extracellular] -> Na+ [cytosol] + phenylalanine [extracellular] + threonine [cytosol] | several | - | Slc7a6 | -
HMR_5530 | threonine [cytosol] + tryptophan [extracellular] <-> threonine [extracellular] + tryptophan [cytosol] | several | - | Abca1 or Slc7a5 | -
HMR_5326 | Na+ [extracellular] + threonine [extracellular] -> Na+ [cytosol] + threonine [cytosol] | several | - | Slc38a1 or Slc38a2 or Slc38a4 or Slc6a14 or Slc6a15 | -
HMR_5547 | threonine [cytosol] + tyrosine [extracellular] <-> threonine [extracellular] + tyrosine [cytosol] | several | - | Slc7a5 | -
HMR_5565 | proline [cytosol] + threonine [extracellular] <-> proline [extracellular] + threonine [cytosol] | several | - | Slc7a5 | -
HMR_5322 | Na+ [extracellular] + proline [extracellular] -> Na+ [cytosol] + proline [cytosol] | several | - | Slc38a1 or Slc38a2 or Slc38a4 or Slc6a15 or Slc6a20a or Slc6a7 | -
HMR_5087 | proline [cytosol] -> proline [extracellular] | several | - | Slc36a1 or Slc43a1 or Slc43a2 or Slc7a1 or Slc7a2 or Slc7a3 or Slc7a5 or Slc7a7 or Slc7a8 | -
HMR_5506 | proline [cytosol] + serine [extracellular] <-> proline [extracellular] + serine [cytosol] | several | - | Slc7a5 | -
HMR_5527 | proline [cytosol] + tryptophan [extracellular] <-> proline [extracellular] + tryptophan [cytosol] | several | - | Abca1 or Slc7a5 | -
HMR_5544 | proline [cytosol] + tyrosine [extracellular] <-> proline [extracellular] + tyrosine [cytosol] | several | - | Slc7a5 | -
HMR_5564 | proline [cytosol] + valine [extracellular] <-> proline [extracellular] + valine [cytosol] | several | - | Slc7a5 | -
HMR_5740 | Na+ [extracellular] + proline [extracellular] + serine [cytosol] -> Na+ [cytosol] + proline [cytosol] + serine [extracellular] | several | - | Slc7a6 | -
HMR_5641 | Na+ [extracellular] + proline [cytosol] + serine [extracellular] -> Na+ [cytosol] + proline [extracellular] + serine [cytosol] | several | - | Slc7a5 or Slc7a6 | -
HMR_5742 | Na+ [extracellular] + proline [extracellular] + tryptophan [cytosol] -> Na+ [cytosol] + proline [cytosol] + tryptophan [extracellular] | several | - | Slc7a6 | -
HMR_5671 | Na+ [extracellular] + proline [cytosol] + tryptophan [extracellular] -> Na+ [cytosol] + proline [extracellular] + tryptophan [cytosol] | several | - | Slc7a5 or Slc7a6 | -
HMR_5744 | Na+ [extracellular] + proline [extracellular] + tyrosine [cytosol] -> Na+ [cytosol] + proline [cytosol] + tyrosine [extracellular] | several | - | Slc7a6 | -
HMR_5701 | Na+ [extracellular] + proline [cytosol] + tyrosine [extracellular] -> Na+ [cytosol] + proline [extracellular] + tyrosine [cytosol] | several | - | Slc7a6 | -
HMR_5748 | Na+ [extracellular] + proline [extracellular] + valine [cytosol] -> Na+ [cytosol] + proline [cytosol] + valine [extracellular] | several | - | Slc7a6 | -
HMR_5777 | Na+ [extracellular] + proline [cytosol] + valine [extracellular] -> Na+ [cytosol] + proline [extracellular] + valine [cytosol] | several | - | Slc7a6 | -
HMR_5749 | Na+ [extracellular] + proline [extracellular] + threonine [cytosol] -> Na+ [cytosol] + proline [cytosol] + threonine [extracellular] | several | - | Slc7a6 | -
HMR_5792 | Na+ [extracellular] + proline [cytosol] + threonine [extracellular] -> Na+ [cytosol] + proline [extracellular] + threonine [cytosol] | several | - | Slc7a6 | -
HMR_5877 | lysine [cytosol] + Na+ [extracellular] + proline [extracellular] -> lysine [extracellular] + Na+ [cytosol] + proline [cytosol] | several | - | Slc7a6 | -
HMR_5917 | lysine [extracellular] + proline [cytosol] -> lysine [cytosol] + proline [extracellular] | several | - | Slc3a1 or Slc7a6 or Slc7a9 | -
HMR_5887 | lysine [cytosol] + Na+ [extracellular] + valine [extracellular] -> lysine [extracellular] + Na+ [cytosol] + valine [cytosol] | several | - | Slc7a6 | -
HMR_5919 | lysine [extracellular] + valine [cytosol] -> lysine [cytosol] + valine [extracellular] | several | - | Slc3a1 or Slc7a6 or Slc7a9 | -
HMR_5892 | lysine [cytosol] + Na+ [extracellular] + threonine [extracellular] -> lysine [extracellular] + Na+ [cytosol] + threonine [cytosol] | several | - | Slc7a6 | -
HMR_5920 | lysine [extracellular] + threonine [cytosol] -> lysine [cytosol] + threonine [extracellular] | several | - | Slc3a1 or Slc7a6 or Slc7a9 | -
HMR_5572 | threonine [cytosol] + valine [extracellular] <-> threonine [extracellular] + valine [cytosol] | several | - | Slc7a5 | -
HMR_5785 | Na+ [extracellular] + serine [cytosol] + threonine [extracellular] -> Na+ [cytosol] + serine [extracellular] + threonine [cytosol] | several | - | Slc1a4 or Slc1a5 or Slc7a6 | -
HMR_5503 | serine [cytosol] + tyrosine [extracellular] <-> serine [extracellular] + tyrosine [cytosol] | several | - | Slc7a5 | -
HMR_5508 | serine [cytosol] + valine [extracellular] <-> serine [extracellular] + valine [cytosol] | several | - | Slc7a5 | -
HMR_5636 | Na+ [extracellular] + serine [extracellular] + tryptophan [cytosol] -> Na+ [cytosol] + serine [cytosol] + tryptophan [extracellular] | several | - | Slc7a5 or Slc7a6 | -
HMR_5665 | Na+ [extracellular] + serine [cytosol] + tryptophan [extracellular] -> Na+ [cytosol] + serine [extracellular] + tryptophan [cytosol] | several | - | Slc7a5 or Slc7a6 | -
HMR_5638 | Na+ [extracellular] + serine [extracellular] + tyrosine [cytosol] -> Na+ [cytosol] + serine [cytosol] + tyrosine [extracellular] | several | - | Slc7a5 or Slc7a6 | -
HMR_5695 | Na+ [extracellular] + serine [cytosol] + tyrosine [extracellular] -> Na+ [cytosol] + serine [extracellular] + tyrosine [cytosol] | several | - | Slc7a6 | -
HMR_5643 | Na+ [extracellular] + serine [extracellular] + valine [cytosol] -> Na+ [cytosol] + serine [cytosol] + valine [extracellular] | several | - | Slc7a5 or Slc7a6 | -
HMR_5770 | Na+ [extracellular] + serine [cytosol] + valine [extracellular] -> Na+ [cytosol] + serine [extracellular] + valine [cytosol] | several | - | Slc7a6 | -
HMR_5644 | Na+ [extracellular] + serine [extracellular] + threonine [cytosol] -> Na+ [cytosol] + serine [cytosol] + threonine [extracellular] | several | - | Slc1a4 or Slc1a5 or Slc7a6 | -
HMR_8687 | cystine [extracellular] + serine [cytosol] -> cystine [cytosol] + serine [extracellular] | several | - | Slc3a1 or Slc7a6 or Slc7a9 | -
HMR_6374 | H+ [extracellular] + serine [extracellular] -> H+ [cytosol] + serine [cytosol] | several | - | Slc36a1 or Slc36a2 or Slc36a3 or Slc36a4 | -
HMR_6375 | Na+ [extracellular] + serine [extracellular] -> Na+ [cytosol] + serine [cytosol] | several | - | Slc38a1 or Slc38a2 or Slc38a4 or Slc6a14 or Slc6a15 or Slc6a19 | -
HMR_6381 | H+ [cytosol] + Na+ [extracellular] + serine [extracellular] -> H+ [extracellular] + Na+ [cytosol] + serine [cytosol] | several | - | Slc38a1 or Slc38a2 or Slc38a4 or Slc38a5 or Slc6a14 | -
HMR_8735 | H+ [cytosol] + 2 Na+ [extracellular] + serine [extracellular] -> H+ [extracellular] + 2 Na+ [cytosol] + serine [cytosol] | several | - | Slc38a5 | -
HMR_9600 | chloride [extracellular] + 2 Na+ [extracellular] + serine [extracellular] -> chloride [cytosol] + 2 Na+ [cytosol] + serine [cytosol] | several | - | Slc6a14 or Slc6a9 | -
HMR_5787 | Na+ [extracellular] + threonine [extracellular] + tryptophan [cytosol] -> Na+ [cytosol] + threonine [cytosol] + tryptophan [extracellular] | several | - | Slc7a6 | -
HMR_5674 | Na+ [extracellular] + threonine [cytosol] + tryptophan [extracellular] -> Na+ [cytosol] + threonine [extracellular] + tryptophan [cytosol] | several | - | Slc7a5 or Slc7a6 | -
HMR_5789 | Na+ [extracellular] + threonine [extracellular] + tyrosine [cytosol] -> Na+ [cytosol] + threonine [cytosol] + tyrosine [extracellular] | several | - | Slc7a6 | -
HMR_5704 | Na+ [extracellular] + threonine [cytosol] + tyrosine [extracellular] -> Na+ [cytosol] + threonine [extracellular] + tyrosine [cytosol] | several | - | Slc7a6 | -
HMR_5794 | Na+ [extracellular] + threonine [extracellular] + valine [cytosol] -> Na+ [cytosol] + threonine [cytosol] + valine [extracellular] | several | - | Slc7a6 | -
HMR_5779 | Na+ [extracellular] + threonine [cytosol] + valine [extracellular] -> Na+ [cytosol] + threonine [extracellular] + valine [cytosol] | several | - | Slc7a6 | -